Organism: Tripterygium wilfordii
Source: MapMan bin assignment (PLAZA 5.0)

Genes assigned to this bin (8):
TWI74G0149, TWI36G0883, TWI77G0320, TWI23G0584, TWI74G1394, TWI09G0586, TWI59G1430, TWI77G0660

MapMan bin: RNA processing > organelle machinery > RNA modification > C-to-U RNA editing > PPR-type RNA editing factor activities > RNA editing factor (MEF37)
Identifier: 16.11.3.3.4.21
Parent bin: RNA processing > organelle machinery > RNA modification > C-to-U RNA editing > PPR-type RNA editing factor activities
